UDP-N-acetyl-alpha-D-glucosamine biosynthesis in Trichechus manatus latirostris

Class: Nucleotide-sugar biosynthesis. Proteins placed by automatic annotation (unreviewed entries).

Sub-pathway: N-acetyl-alpha-D-glucosamine 1-phosphate from alpha-D-glucosamine 6-phosphate (route I)
Step 1 of 2: glucosamine-phosphate N-acetyltransferase (EC 2.3.1.4). Genes: GNPNAT1 (A0A2Y9QF60)
  D-glucosamine 6-phosphate + acetyl-CoA = N-acetyl-D-glucosamine 6-phosphate + CoA + H(+) [RHEA:10292]
Step 2 of 2: phosphoacetylglucosamine mutase (EC 5.4.2.3). Genes: PGM3 (A0A2Y9E301)
  N-acetyl-alpha-D-glucosamine 1-phosphate = N-acetyl-D-glucosamine 6-phosphate [RHEA:23804]

Sub-pathway: alpha-D-glucosamine 6-phosphate from D-fructose 6-phosphate
Step 1 of 1: glucosamine-6-phosphate deaminase (EC 3.5.99.6). Genes: GNPDA1 (A0A2Y9DU68), GNPDA2 (A0A2Y9E885), LOC101358959 (A0A2Y9G016)
  alpha-D-glucosamine 6-phosphate + H2O = beta-D-fructose 6-phosphate + NH4(+) [RHEA:12172]
Step 1 of 1: glutamine--fructose-6-phosphate transaminase (isomerizing) (EC 2.6.1.16). Genes: GFPT1 (A0A2Y9D7H6), GFPT2 (A0A2Y9E526)
  D-fructose 6-phosphate + L-glutamine = D-glucosamine 6-phosphate + L-glutamate [RHEA:13237]

Not placed at a step:
Other members. Genes: GNPDA2 (A0A2Y9S3R9)
